A KEGG organism pathway
Organism: Erythrobacteraceae bacterium WH01K (Prokaryotes > Bacteria > Alphaproteobacteria > unclassified Erythrobacteraceae)
Genes are placed on KEGG's reference pathway by orthology. The organism may not use every step.
Only part of this genome's gene assignments is listed here.

## Genes
* lon (PF049_06860): ATP-dependent Lon protease [K01338; EC 3.4.21.53]
* dnaA (PF049_00005): chromosomal replication initiator protein [K02313]
* murG (PF049_05635): UDP-N-acetylglucosamine--N-acetylmuramyl-(pentapeptide) pyrophosphoryl-undecaprenol N-acetylglucosamine transferase [K02563; EC 2.4.1.227]
* PF049_07975: Flp family type IVb pilin [K02651]
* ftsZ (PF049_05665): cell division protein FtsZ [K03531]
* clpX (PF049_05065): ATP-dependent Clp protease ATP-binding subunit ClpX [K03544]
* ftsA (PF049_05660): cell division protein FtsA [K03590]
* PF049_11165: TIGR02281 family clan AA aspartic protease [K06985]
* rseP (PF049_06940): regulator of sigma E protease [K11749; EC 3.4.24.-]
* PF049_10535: response regulator [K13587; EC 2.7.13.3]

The pathway described above: Cell cycle - Caulobacter - Erythrobacteraceae bacterium WH01K
KEGG pathway ebk04112
Class: Cellular Processes > Cell growth and death

Cell cycle progression of Caulobacter crescentus is implemented by an elaborate transcriptional regulatory network. During the life cycle, Caulobacter divides asymmetrically producing two distinct cell types with specialized development programs. The sessile stalked cell immediately initiates a new round of division cycle, whereas the motile swarmer cell remains in the G1 phase for a defined interval before differentiating into the stalked cell and entering into the S phase. The division process is centered around three master regulator proteins, DnaA, GcrA, and CtrA. DnaA and GcrA together drive the synthesis of proteins needed to complete DNA replication. CtrA controls the transcription of a diverse group of genes, which are required for essential morphological, metabolic, and cell cycle events.
